Organism: Anthoceros agrestis
Source: MapMan bin assignment (PLAZA 5.0)

Genes assigned to this bin (1):
- AagrBONN_evm.TU.Sc2ySwM_228.2627

MapMan bin: Amino acid metabolism > biosynthesis > aspartate family > aspartate-derived amino acids > lysine > diaminopimelate decarboxylase
Identifier: 4.1.2.2.3.5
Parent bin: Amino acid metabolism > biosynthesis > aspartate family > aspartate-derived amino acids > lysine
